CDP-diacylglycerol biosynthesis in Aquipseudomonas ullengensis

Class: Phospholipid metabolism. Proteins placed by automatic annotation (unreviewed entries).

Sub-pathway: CDP-diacylglycerol from sn-glycerol 3-phosphate
Step 1 of 3: glycerol-3-phosphate 1-O-acyltransferase (EC 2.3.1.15). Genes: plsB (H3H51_06095, A0A7W4LK02)
  sn-glycerol 3-phosphate + an acyl-CoA = a 1-acyl-sn-glycero-3-phosphate + CoA [RHEA:15325]
Step 2 of 3: 1-acylglycerol-3-phosphate O-acyltransferase (EC 2.3.1.51). Genes: H3H51_15130 (A0A7W4LNF1)
  a 1-acyl-sn-glycero-3-phosphate + an acyl-CoA = a 1,2-diacyl-sn-glycero-3-phosphate + CoA [RHEA:19709]
Step 3 of 3: phosphatidate cytidylyltransferase (EC 2.7.7.41). Genes: H3H51_06225 (A0A7W4Q9N2)
  a 1,2-diacyl-sn-glycero-3-phosphate + CTP + H(+) = a CDP-1,2-diacyl-sn-glycerol + diphosphate [RHEA:16229]
